Beta-alanine biosynthesis in Bos taurus

Class: Amino-acid biosynthesis. Proteins placed by automatic annotation (unreviewed entries).

Member: dihydropyrimidine dehydrogenase (NADP(+)) (EC 1.3.1.2). Genes: DPYD (A0A3Q1LP81)
  5,6-dihydrouracil + NADP(+) = uracil + NADPH + H(+) [RHEA:18093]
  5,6-dihydrothymine + NADP(+) = thymine + NADPH + H(+) [RHEA:58284]
Member: dihydropyrimidine dehydrogenase (NADP(+)) (EC 1.3.1.2). Genes: DPYD (A0A3Q1LUD3)
  5,6-dihydrothymine + NADP(+) = thymine + NADPH + H(+) [RHEA:58284]
  5,6-dihydrouracil + NADP(+) = uracil + NADPH + H(+) [RHEA:18093]
